A KEGG organism pathway
Organism: Propionibacterium acidifaciens (Prokaryotes > Bacteria > Actinomycetota > Propionibacterium)
Derived from the reference map by orthology, which does not show that the pathway is active here.

Reaction sequence 1 (genes listed for only part of it)
1. Decaprenol phosphate + UDP-N-acetyl-D-glucosamine => GlcNAc-pyrophosphoryldecaprenol. UDP-N-acetyl-D-glucosamine + Decaprenol phosphate <=> UMP + GlcNAc-pyrophosphoryldecaprenol (R12075, EC 2.7.8.35). Catalysed by UDP-GlcNAc:undecaprenyl-phosphate/decaprenyl-phosphate GlcNAc-1-phosphate transferase: EGX94_00280.
2. GlcNAc-pyrophosphoryldecaprenol + dTDP-L-rhamnose => Rhamnosyl-N-acetyl-glucosaminyl-decaprenyl diphosphate. Reaction R12077. No gene is listed for this step.
3. Rhamnosyl-N-acetyl-glucosaminyl-decaprenyl diphosphate + UDP-alpha-D-galactofuranose => Glycolipid 3. UDP-alpha-D-galactofuranose + Rhamnosyl-N-acetyl-glucosaminyl-decaprenyl diphosphate <=> UDP + Glycolipid 3 (R12078, EC 2.4.1.287). Catalysed by rhamnopyranosyl-N-acetylglucosaminyl-diphospho-decaprenol beta-1,3/1,4-galactofuranosyltransferase: EGX94_06320.
4. Glycolipid 3 => Glycolipid 4. UDP-alpha-D-galactofuranose + Glycolipid 3 <=> UDP + Glycolipid 4 (R12079, EC 2.4.1.287). Catalysed by rhamnopyranosyl-N-acetylglucosaminyl-diphospho-decaprenol beta-1,3/1,4-galactofuranosyltransferase: EGX94_06320.
5. Glycolipid 4 => Glycolipid 5. UDP-alpha-D-galactofuranose + Glycolipid 4 <=> UDP + Glycolipid 5 (R12080, EC 2.4.1.288). Catalysed by galactofuranosylgalactofuranosylrhamnosyl-N-acetylglucosaminyl-diphospho-decaprenol beta-1,5/1,6-galactofuranosyltransferase: EGX94_06340.

Name of this pathway: Arabinogalactan biosynthesis - Mycobacterium - Propionibacterium acidifaciens
KEGG pathway pacd00572
Class: Metabolism > Glycan biosynthesis and metabolism

Just like lipoarabinomannan (map00571), arabinogalactan (AG) is a major heteropolysaccharide found on the mycobacterium cell wall. AG consists of a linear galactan chain of galactofuranosyl (Galf) residues covalently connected to peptidoglycan (PG), with branches of three similar arabinan chains comprising arabinofuranosyl (Araf) residues. The non-reducing ends of arabinans are often covalently attached to the long fatty acids of mycolic acids. Thus, the covalently linked network of PG and mycolylated AG, termed the mycolyl-arabinogalactan-peptidoglycan (mAGP) complex, forms an exceptionally robust cell wall and provides a permeability barrier to antibiotics.
